A KEGG organism pathway
Organism: Pseudomonas veronii (Prokaryotes > Bacteria > other Gammaproteobacteria > Pseudomonas)
The steps and any description are KEGG's general ones. This genome's genes are matched to them by orthology.

## Reactions
- L-Tyrosine <=> 3-(4-Hydroxyphenyl)pyruvate. L-Tyrosine + 2-Oxoglutarate <=> 3-(4-Hydroxyphenyl)pyruvate + L-Glutamate (R00734, EC 2.6.1.1, 2.6.1.57, 2.6.1.9). Catalysed by aspartate aminotransferase: PverR02_22715; histidinol-phosphate aminotransferase: PverR02_04800, PverR02_08510, PverR02_26145; aromatic-amino-acid transaminase: PverR02_21640.
- Prephenate => 3-(4-Hydroxyphenyl)pyruvate. Prephenate + NAD+ <=> 3-(4-Hydroxyphenyl)pyruvate + CO2 + NADH + H+ (R01728, EC 1.3.1.12). Catalysed by cyclohexadieny/prephenate dehydrogenase / 3-phosphoshikimate 1-carboxyvinyltransferase: PverR02_08515.

Name of this pathway: Novobiocin biosynthesis - Pseudomonas veronii
KEGG pathway pvr00401
Class: Metabolism > Biosynthesis of other secondary metabolites
